MapMan bin: Amino acid metabolism > biosynthesis > aspartate family > aspartate-derived amino acids > methionine > S-methylmethionine cycle > homocysteine S-methyltransferase
Species: Magnolia biondii
Database: MapMan bin assignment (PLAZA 5.0)
Identifier: 4.1.2.2.6.3.1
Parent bin: Amino acid metabolism > biosynthesis > aspartate family > aspartate-derived amino acids > methionine > S-methylmethionine cycle

Genes assigned to this bin (1):
- MBI11_g33000_MAGBIO
